Drug metabolism - other enzymes in Alteromonas sp. (strain SN2)
Subsystem of Path2Models BMID000000141450, a genome-scale metabolic model of Alteromonas sp. (strain SN2). It holds 1 reaction and 1 gene.
The model assigns no subsystems; reactions are grouped by the KEGG pathway of their KEGG reaction, so a group may be only a fragment of its pathway. Arrows are two-way because the pipeline did not curate directions.

- H(+) + 6-methylthiopurine + S-adenosyl-L-homocysteine <-> purine-6-thiol + S-adenosyl-L-methionine in the intracellular. S-Adenosyl-L-methionine:thiopurine S-methyltransferase (EC 2.1.1.67), encoded by MetaCyc_GHV1_2322_MONOMER.